A KEGG organism pathway
Organism: Fomitiporia mediterranea (Eukaryotes > Fungi > Basidiomycetes > Agaricomycetes)
The steps and any description are KEGG's general ones. This genome's genes are matched to them by orthology.

Genes:
FOMMEDRAFT_38738: hypothetical protein [K10858]
FOMMEDRAFT_93664: DNA mismatch repair protein MutL [K10858]
FOMMEDRAFT_152815: DNA mismatch repair protein MutL [K08734]
FOMMEDRAFT_162551: DNA mismatch repair protein Msh6 [K08737]
FOMMEDRAFT_131906: DNA mismatch repair protein MSH2 [K08735]
FOMMEDRAFT_104344: hypothetical protein [K08736]
FOMMEDRAFT_148054: hypothetical protein [K08739]
FOMMEDRAFT_125132: DNA replication factor C, large subunit [K10754]
FOMMEDRAFT_120792: P-loop containing nucleoside triphosphate hydrolase protein [K10755]
FOMMEDRAFT_132390: P-loop containing nucleoside triphosphate hydrolase protein [K10755]
FOMMEDRAFT_138707: P-loop containing nucleoside triphosphate hydrolase protein [K10756]
FOMMEDRAFT_72721: P-loop containing nucleoside triphosphate hydrolase protein [K10756]
FOMMEDRAFT_136996: proliferating cell nuclear antigen [K04802]
FOMMEDRAFT_84667: PIN domain-like protein [K10746; EC 3.1.-.-]
FOMMEDRAFT_109397: replication factor-a protein [K07466]
FOMMEDRAFT_124996: replication protein A, subunit RPA32 [K10739]
FOMMEDRAFT_149629: replication factor A protein 3 [K10740]
FOMMEDRAFT_164466: hypothetical protein [K02327; EC 2.7.7.7]
FOMMEDRAFT_109238: hypothetical protein [K02328]
FOMMEDRAFT_22443: hypothetical protein [K03505]
FOMMEDRAFT_155252: DNA ligase I [K10747; EC 6.5.1.1, 6.5.1.6, 6.5.1.7]

The pathway described above: Mismatch repair - Fomitiporia mediterranea
KEGG pathway fme03430
Class: Genetic Information Processing > Replication and repair
